Plastid glycolysis

Organism: Chondrus crispus
Source: Plant Reactome R-CCR-1119424; GO: glycolytic process (GO:0006096)

Inferred computationally, by protein orthology, from the curated rice pathway; names of forms and residue numbers follow that pathway's proteins.

Parent pathway: Carbohydrate metabolism

Steps in order:

Reaction 1: dihydroxyacetone phosphate <=> D-glyceraldehyde 3-phosphate [plastid]
Inputs: DHAP
Outputs: GA3P
Location: plastid stroma
Catalyst: Homologues of triosephosphate isomerase (LOC_OS09G36450.1), triose-phosphate isomerase activity (EC 5.3.1.1)
Where:
  DHAP = glycerone phosphate(2-)
  GA3P = D-glyceraldehyde 3-phosphate(2-)
  Homologues of triosephosphate isomerase (LOC_OS09G36450.1) = any of CHC_T00009126001, CHC_T00009545001
Next: step 2

Reaction 2: D-glyceraldehyde 3-phosphate + NADP+ + orthophosphate <=> 1,3-bisphospho-D-glycerate + NADPH + H+ [plastid]
Inputs: GA3P + NADP+ + Pi
Outputs: 1,3-Bisphospho-D-glycerate + NADPH + H+
Location: plastid stroma
Catalyst: GAPDH complex, glyceraldehyde-3-phosphate dehydrogenase (NADP+) (phosphorylating) activity (EC 1.2.1.13)
Where:
  1,3-Bisphospho-D-glycerate = 3-phosphonato-D-glyceroyl phosphate(4-)
  GAPDH complex = complex of 2 CHC_T00009438001, 2 Ghost homologue of GAPB (LOC_Os03g03720)

Members (3): CHC_T00009126001, CHC_T00009438001, CHC_T00009545001